DTTP biosynthesis in Microlunatus phosphovorus NM-1

Class: Pyrimidine metabolism. Proteins placed by automatic annotation (unreviewed entries).

Member: thymidylate synthase (EC 2.1.1.45). Genes: thyA (MLP_38780, F5XQ61)
  dUMP + (6R)-5,10-methylene-5,6,7,8-tetrahydrofolate = 7,8-dihydrofolate + dTMP [RHEA:12104]
